Pentose phosphate pathway in Lelliottia amnigena
Subsystem of Lelliottia_amnigena_S10_bc10__testmultiplegenomes_RAST_fbamodel_SEED_model (TheMEMOLab/SalmonMicrobialGenomeAtlas_SMGA), a genome-scale metabolic model of Lelliottia amnigena. It holds 20 reactions and 25 genes.
The model file names no subsystems; reactions are grouped by the subsystem or pathway that their identifiers have in BiGG, VMH, KEGG or MetaCyc, so a group may be only a fragment of its pathway.

- ATP + 2-keto-3-deoxygluconate → ADP + H+ + 2-Keto-3-deoxy-6-phosphogluconate in the cytosol_0. ATP:2-dehydro-3-deoxy-D-gluconate 6-phosphotransferase (EC 2.7.1.178, 2.7.1.45), encoded by Lelliottia_amnigena_S10_bc10__testmultiplegenomes.RAST.CDS.2539.
- 2-Keto-3-deoxy-6-phosphogluconate → Pyruvate + Glyceraldehyde3-phosphate in the cytosol_0. 2 dehydro 3 deoxy D gluconate 6 phosphate D glyceraldehyde 3 phosphate lyase (EC 4.1.2.-, 4.1.2.14), encoded by Lelliottia_amnigena_S10_bc10__testmultiplegenomes.RAST.CDS.568.
- Glyceraldehyde3-phosphate + Sedoheptulose7-phosphate ⇌ D-fructose-6-phosphate + D-Erythrose4-phosphate in the cytosol_0. sedoheptulose 7 phosphate D glyceraldehyde 3 phosphate glyceronetransferase (EC 2.2.1.2), encoded by Lelliottia_amnigena_S10_bc10__testmultiplegenomes.RAST.CDS.3550 or Lelliottia_amnigena_S10_bc10__testmultiplegenomes.RAST.CDS.3551 or Lelliottia_amnigena_S10_bc10__testmultiplegenomes.RAST.CDS.1299.
- Glyceraldehyde3-phosphate + Sedoheptulose7-phosphate ⇌ ribose-5-phosphate + D-Xylulose5-phosphate in the cytosol_0. Sedoheptulose 7 phosphate D glyceraldehyde 3 phosphate glycolaldehyde transferase (EC 2.2.1.1), encoded by (Lelliottia_amnigena_S10_bc10__testmultiplegenomes.RAST.CDS.1300 or Lelliottia_amnigena_S10_bc10__testmultiplegenomes.RAST.CDS.1868 or Lelliottia_amnigena_S10_bc10__testmultiplegenomes.RAST.CDS.1867 or Lelliottia_amnigena_S10_bc10__testmultiplegenomes.RAST.CDS.1301) or Lelliottia_amnigena_S10_bc10__testmultiplegenomes.RAST.CDS.1175 or Lelliottia_amnigena_S10_bc10__testmultiplegenomes.RAST.CDS.1176.
- ribose-5-phosphate ⇌ D-Ribulose5-phosphate in the cytosol_0. D ribose 5 phosphate aldose ketose isomerase (EC 5.3.1.6), encoded by Lelliottia_amnigena_S10_bc10__testmultiplegenomes.RAST.CDS.1858.
- D-Ribulose5-phosphate ⇌ D-Xylulose5-phosphate in the cytosol_0. D-Ribulose-5-phosphate 3-epimerase (EC 5.1.3.1), encoded by Lelliottia_amnigena_S10_bc10__testmultiplegenomes.RAST.CDS.2387.
- ATP + ribose-5-phosphate ⇌ AMP + H+ + PRPP in the cytosol_0. ATP D ribose 5 phosphate diphosphotransferase (EC 2.7.6.1), encoded by Lelliottia_amnigena_S10_bc10__testmultiplegenomes.RAST.CDS.453.
- ribose-5-phosphate → Ribose 1-phosphate in the cytosol_0. D-Ribose 1,5-phosphomutase (EC 5.4.2.2, 5.4.2.7), encoded by Lelliottia_amnigena_S10_bc10__testmultiplegenomes.RAST.CDS.3509.
- deoxyribose-5-phosphate ⇌ Acetaldehyde + Glyceraldehyde3-phosphate in the cytosol_0. 2 deoxy D ribose 5 phosphate acetaldehyde lyase D glyceraldehyde 3 phosphate forming (EC 4.1.2.4), encoded by Lelliottia_amnigena_S10_bc10__testmultiplegenomes.RAST.CDS.3506.
- H2O + 6-phospho-D-glucono-1-5-lactone → H+ + 6-Phospho-D-gluconate in the cytosol_0. 6-Phospho-D-glucono-1,5-lactone lactonohydrolase (EC 3.1.1.31), encoded by Lelliottia_amnigena_S10_bc10__testmultiplegenomes.RAST.CDS.4299.
- 6-Phospho-D-gluconate → H2O + 2-Keto-3-deoxy-6-phosphogluconate in the cytosol_0. 6 Phospho D gluconate hydro lyase2 dehydro 3 deoxy 6 phospho D gluconate forming (EC 4.2.1.12), encoded by Lelliottia_amnigena_S10_bc10__testmultiplegenomes.RAST.CDS.569.
- NADP + 6-Phospho-D-gluconate → NADPH + CO2 + D-Ribulose5-phosphate in the cytosol_0. 6-Phospho-D-gluconate:NADP+ 2-oxidoreductase (decarboxylating) (EC 1.1.1.351, 1.1.1.44), encoded by Lelliottia_amnigena_S10_bc10__testmultiplegenomes.RAST.CDS.894 or Lelliottia_amnigena_S10_bc10__testmultiplegenomes.RAST.CDS.894.
- NADP + 6-Phospho-D-gluconate ⇌ NADPH + 6-Phospho-2-dehydro-D-gluconate in the cytosol_0. 6-phospho-D-gluconate:NADP+ 2-oxidoreductase (EC 1.1.1.43), encoded by Lelliottia_amnigena_S10_bc10__testmultiplegenomes.RAST.CDS.3059.
- 6-Phospho-D-gluconate → H2O + 2-Dehydro-3-deoxy-D-galactonate 6-phosphate in the cytosol_0. 6-Phospho-D-gluconate hydro-lyase(2-dehydro-3-deoxy-6-phospho-D-gluconate-forming) (EC 4.2.1.12), encoded by Lelliottia_amnigena_S10_bc10__testmultiplegenomes.RAST.CDS.569.
- ATP + GLCN → ADP + H+ + 6-Phospho-D-gluconate in the cytosol_0. ATP:D-Gluconate 6-phosphotransferase (EC 2.7.1.12), encoded by Lelliottia_amnigena_S10_bc10__testmultiplegenomes.RAST.CDS.2453.
- ATP + D-Ribose → ADP + H+ + ribose-5-phosphate in the cytosol_0. ATP:D-ribose 5-phosphotransferase (EC 2.7.1.15), encoded by Lelliottia_amnigena_S10_bc10__testmultiplegenomes.RAST.CDS.2798.
- ATP + Glycerate → ADP + H+ + 2-Phospho-D-glycerate in the cytosol_0. ATP R glycerate 2 phosphotransferase (EC 2.7.1.-, 2.7.1.165, 2.7.1.31), encoded by Lelliottia_amnigena_S10_bc10__testmultiplegenomes.RAST.CDS.2128.
- ATP + Ribose 1,5-bisphosphate → ADP + H+ + PRPP in the cytosol_0. ATP:ribose-1,5-bisphosphate phosphotransferase (EC 2.7.4.23), encoded by Lelliottia_amnigena_S10_bc10__testmultiplegenomes.RAST.CDS.3210 or Lelliottia_amnigena_S10_bc10__testmultiplegenomes.RAST.CDS.3209.
- deoxyribose-1-phosphate ⇌ deoxyribose-5-phosphate in the cytosol_0. 2-Deoxy-D-ribose 1-phosphate 1,5-phosphomutase (EC 5.4.2.7), encoded by Lelliottia_amnigena_S10_bc10__testmultiplegenomes.RAST.CDS.3509.
- ADP + H+ + deoxyribose-5-phosphate ⇌ ATP + Thyminose in the cytosol_0. Deoxyribokinase (EC 2.7.1.15), encoded by Lelliottia_amnigena_S10_bc10__testmultiplegenomes.RAST.CDS.2798.

Genes: Lelliottia_amnigena_S10_bc10__testmultiplegenomes.RAST.CDS.568, Lelliottia_amnigena_S10_bc10__testmultiplegenomes.RAST.CDS.1858, Lelliottia_amnigena_S10_bc10__testmultiplegenomes.RAST.CDS.569, Lelliottia_amnigena_S10_bc10__testmultiplegenomes.RAST.CDS.2539, Lelliottia_amnigena_S10_bc10__testmultiplegenomes.RAST.CDS.2387, Lelliottia_amnigena_S10_bc10__testmultiplegenomes.RAST.CDS.4299, Lelliottia_amnigena_S10_bc10__testmultiplegenomes.RAST.CDS.3550, Lelliottia_amnigena_S10_bc10__testmultiplegenomes.RAST.CDS.3551, Lelliottia_amnigena_S10_bc10__testmultiplegenomes.RAST.CDS.1299, Lelliottia_amnigena_S10_bc10__testmultiplegenomes.RAST.CDS.453, Lelliottia_amnigena_S10_bc10__testmultiplegenomes.RAST.CDS.894, Lelliottia_amnigena_S10_bc10__testmultiplegenomes.RAST.CDS.1300, Lelliottia_amnigena_S10_bc10__testmultiplegenomes.RAST.CDS.1868, Lelliottia_amnigena_S10_bc10__testmultiplegenomes.RAST.CDS.1867, Lelliottia_amnigena_S10_bc10__testmultiplegenomes.RAST.CDS.1301, Lelliottia_amnigena_S10_bc10__testmultiplegenomes.RAST.CDS.1175, Lelliottia_amnigena_S10_bc10__testmultiplegenomes.RAST.CDS.1176, Lelliottia_amnigena_S10_bc10__testmultiplegenomes.RAST.CDS.2453, Lelliottia_amnigena_S10_bc10__testmultiplegenomes.RAST.CDS.2798, Lelliottia_amnigena_S10_bc10__testmultiplegenomes.RAST.CDS.2128, Lelliottia_amnigena_S10_bc10__testmultiplegenomes.RAST.CDS.3210, Lelliottia_amnigena_S10_bc10__testmultiplegenomes.RAST.CDS.3209, Lelliottia_amnigena_S10_bc10__testmultiplegenomes.RAST.CDS.3509, Lelliottia_amnigena_S10_bc10__testmultiplegenomes.RAST.CDS.3506, Lelliottia_amnigena_S10_bc10__testmultiplegenomes.RAST.CDS.3059